AMP biosynthesis via salvage pathway in Haloplanus salinus

Class: Purine metabolism. Proteins placed by automatic annotation (unreviewed entries).

Sub-pathway: AMP from ADP
Step 1 of 1: adenylate kinase (EC 2.7.4.3). Genes: adk (DU504_09695, A0A368NBF1)
  AMP + ATP = 2 ADP [RHEA:12973]
